Clusters of the STRING functional association network
Organism: Cynara cardunculus var. scolymus

SEP domain, and Ubiquitin elongating factor core: Ccrd_005289, Ccrd_022627, Ccrd_019742, Ccrd_012226, Ccrd_020632
Mixed, incl. Sel1-like repeat, and Derlin: Ccrd_008065, Ccrd_004089, Ccrd_021263, Ccrd_020470, Ccrd_015962, Ccrd_014148, Ccrd_011528, Ccrd_010499, Ccrd_006205, Ccrd_001001, Ccrd_000494, Ccrd_016253, Ccrd_012111, Ccrd_024670, Ccrd_021239, Ccrd_012334
Mixed, incl. Derlin, and Sel1-like repeat: Ccrd_008065, Ccrd_004089, Ccrd_021263, Ccrd_015962, Ccrd_014148, Ccrd_010499, Ccrd_001001, Ccrd_000494, Ccrd_012111, Ccrd_024670, Ccrd_021239
Endoplasmic reticulum to cytosol transport, and Derlin: Ccrd_008065, Ccrd_004089, Ccrd_014148, Ccrd_012111, Ccrd_021239
Mixed, incl. Phagophore, and Lipid droplet disassembly: Ccrd_006089, Ccrd_002871, Ccrd_002657, Ccrd_025139, Ccrd_001181
Preribosome binding, and AAA-type ATPase, N-terminal domain: Ccrd_002650, Ccrd_000783, Ccrd_000782, Ccrd_012814, Ccrd_016742
Class I peroxisomal membrane protein import, and acyl-CoA binding: Ccrd_025296, Ccrd_008882, Ccrd_008783, Ccrd_007190, Ccrd_006136, Ccrd_004862, Ccrd_004345, Ccrd_003465, Ccrd_002409, Ccrd_001187, Ccrd_001060, Ccrd_000771, Ccrd_000508, Ccrd_023118, Ccrd_022544, Ccrd_020146, Ccrd_020118, Ccrd_019000, Ccrd_018500, Ccrd_017066, Ccrd_016563, Ccrd_015313, Ccrd_014526, Ccrd_014154, Ccrd_013073, Ccrd_011699, Ccrd_011257, Ccrd_010935, Ccrd_010488, Ccrd_009464, Ccrd_009113, Ccrd_025130, Ccrd_008864, Ccrd_006031, Ccrd_004337, Ccrd_002130, Ccrd_002566, Ccrd_023125, Ccrd_015076, Ccrd_008538, Ccrd_014024, Ccrd_013514, Ccrd_010648
Class I peroxisomal membrane protein import, and acyl-CoA binding: Ccrd_008882, Ccrd_008783, Ccrd_007190, Ccrd_006136, Ccrd_004345, Ccrd_003465, Ccrd_002409, Ccrd_001187, Ccrd_001060, Ccrd_000771, Ccrd_000508, Ccrd_023118, Ccrd_022544, Ccrd_020118, Ccrd_019000, Ccrd_018500, Ccrd_017066, Ccrd_016563, Ccrd_015313, Ccrd_014526, Ccrd_011699, Ccrd_011257, Ccrd_010935, Ccrd_010488, Ccrd_009464, Ccrd_009113, Ccrd_025130, Ccrd_008864, Ccrd_006031, Ccrd_004337, Ccrd_002130, Ccrd_002566, Ccrd_023125, Ccrd_015076, Ccrd_008538, Ccrd_014024, Ccrd_013514, Ccrd_010648
Class I peroxisomal membrane protein import, and Protein import into peroxisome matrix: Ccrd_008882, Ccrd_007190, Ccrd_006136, Ccrd_004345, Ccrd_003465, Ccrd_002409, Ccrd_001187, Ccrd_001060, Ccrd_000771, Ccrd_023118, Ccrd_022544, Ccrd_020118, Ccrd_018500, Ccrd_017066, Ccrd_016563, Ccrd_015313, Ccrd_014526, Ccrd_011699, Ccrd_011257, Ccrd_010488, Ccrd_009464, Ccrd_009113, Ccrd_008864, Ccrd_006031, Ccrd_004337, Ccrd_002130, Ccrd_002566, Ccrd_023125, Ccrd_015076, Ccrd_008538, Ccrd_014024, Ccrd_013514, Ccrd_010648
Class I peroxisomal membrane protein import, and Protein import into peroxisome matrix: Ccrd_008882, Ccrd_007190, Ccrd_006136, Ccrd_004345, Ccrd_003465, Ccrd_002409, Ccrd_023118, Ccrd_022544, Ccrd_020118, Ccrd_018500, Ccrd_017066, Ccrd_016563, Ccrd_015313, Ccrd_011699, Ccrd_011257, Ccrd_009464, Ccrd_009113, Ccrd_008864, Ccrd_006031, Ccrd_004337, Ccrd_002130, Ccrd_002566, Ccrd_023125, Ccrd_015076, Ccrd_008538, Ccrd_014024, Ccrd_013514
Class I peroxisomal membrane protein import, and Protein import into peroxisome matrix: Ccrd_008882, Ccrd_007190, Ccrd_004345, Ccrd_002409, Ccrd_023118, Ccrd_022544, Ccrd_018500, Ccrd_017066, Ccrd_016563, Ccrd_015313, Ccrd_011699, Ccrd_011257, Ccrd_009464, Ccrd_009113, Ccrd_008864, Ccrd_006031, Ccrd_004337, Ccrd_002130, Ccrd_023125, Ccrd_015076, Ccrd_008538, Ccrd_013514
Protein targeting to peroxisome, and Peroxisomal biogenesis factor 11: Ccrd_008882, Ccrd_002409, Ccrd_023118, Ccrd_022544, Ccrd_017066, Ccrd_016563, Ccrd_015313, Ccrd_011257, Ccrd_009113, Ccrd_008864, Ccrd_006031, Ccrd_004337, Ccrd_015076, Ccrd_008538
Protein import into peroxisome membrane, and Peroxisomal biogenesis factor 11: Ccrd_008882, Ccrd_002409, Ccrd_017066, Ccrd_008864, Ccrd_006031
Protein import into peroxisome matrix: Ccrd_022544, Ccrd_016563, Ccrd_015313, Ccrd_004337, Ccrd_008538
Peroxisome biogenesis protein 22, and RWD domain: Ccrd_024469, Ccrd_001951, Ccrd_017508, Ccrd_010378, Ccrd_006729
Cytosolic small ribosomal subunit: Ccrd_026545, Ccrd_008306, Ccrd_004564, Ccrd_000141, Ccrd_022316, Ccrd_017704, Ccrd_015812, Ccrd_014805, Ccrd_014516, Ccrd_012690, Ccrd_009497, Ccrd_025275, Ccrd_004656, Ccrd_002942, Ccrd_018886, Ccrd_016023, Ccrd_009488, Ccrd_025300, Ccrd_023882, Ccrd_022716
Lagging Strand Synthesis, and HDR through Single Strand Annealing (SSA): Ccrd_025135, Ccrd_024523, Ccrd_026359, Ccrd_008833, Ccrd_007004, Ccrd_005633, Ccrd_004887, Ccrd_004097, Ccrd_003080, Ccrd_002681, Ccrd_002683, Ccrd_002101, Ccrd_001368, Ccrd_001120, Ccrd_000844, Ccrd_000805, Ccrd_000477, Ccrd_000062, Ccrd_000061, Ccrd_023579, Ccrd_023116, Ccrd_021428, Ccrd_021427, Ccrd_021255, Ccrd_019475, Ccrd_018898, Ccrd_018899, Ccrd_018805, Ccrd_018682, Ccrd_018618, Ccrd_018047, Ccrd_017930, Ccrd_016952, Ccrd_016888, Ccrd_016791, Ccrd_015681, Ccrd_015398, Ccrd_013966, Ccrd_013633, Ccrd_013634, Ccrd_006824, Ccrd_002466, Ccrd_021598, Ccrd_017954, Ccrd_015935, Ccrd_015675, Ccrd_013394, Ccrd_012147, Ccrd_010261, Ccrd_009372, FEN1, Ccrd_005594, Ccrd_017121, Ccrd_017120, Ccrd_015615, Ccrd_014000, Ccrd_009777, Ccrd_009055
HDR through Single Strand Annealing (SSA), and Sensing of DNA Double Strand Breaks: Ccrd_008833, Ccrd_007004, Ccrd_004097, Ccrd_002681, Ccrd_002683, Ccrd_001368, Ccrd_000805, Ccrd_000061, Ccrd_023579, Ccrd_023116, Ccrd_021255, Ccrd_019475, Ccrd_018899, Ccrd_018682, Ccrd_018618, Ccrd_017930, Ccrd_016888, Ccrd_013966, Ccrd_013633, Ccrd_013634, Ccrd_017954, Ccrd_015675, Ccrd_013394, Ccrd_009372, Ccrd_017121, Ccrd_017120, Ccrd_009777, Ccrd_009055
Mixed, incl. Endodeoxyribonuclease activity, and DNA topoisomerase, type IA: Ccrd_008833, Ccrd_007004, Ccrd_004097, Ccrd_002681, Ccrd_002683, Ccrd_001368, Ccrd_000805, Ccrd_000061, Ccrd_023579, Ccrd_021255, Ccrd_019475, Ccrd_018682, Ccrd_018618, Ccrd_017930, Ccrd_016888, Ccrd_013634, Ccrd_017954, Ccrd_015675, Ccrd_013394, Ccrd_017121, Ccrd_017120, Ccrd_009777
Sensing of DNA Double Strand Breaks, and 5-flap endonuclease activity: Ccrd_008833, Ccrd_007004, Ccrd_001368, Ccrd_000805, Ccrd_023579, Ccrd_021255, Ccrd_019475, Ccrd_018682, Ccrd_018618, Ccrd_013634, Ccrd_017954, Ccrd_015675, Ccrd_017121, Ccrd_017120, Ccrd_009777
Sensing of DNA Double Strand Breaks, and Rad51C-XRCC3 complex: Ccrd_008833, Ccrd_007004, Ccrd_001368, Ccrd_023579, Ccrd_021255, Ccrd_019475, Ccrd_018682, Ccrd_017954, Ccrd_017120, Ccrd_009777
Mre11 complex, and FATC domain: Ccrd_007004, Ccrd_001368, Ccrd_023579, Ccrd_019475, Ccrd_018682
Cytosolic small ribosomal subunit: Ccrd_008306, Ccrd_004564, Ccrd_022316, Ccrd_015812, Ccrd_014805, Ccrd_014516, Ccrd_012690, Ccrd_009497, Ccrd_004656, Ccrd_002942, Ccrd_018886, Ccrd_016023, Ccrd_009488, Ccrd_023882, Ccrd_022716
DNA topoisomerase, type IA, central region, subdomain 2, and Pyrimidine dimer repair by nucleotide-excision repair: Ccrd_004097, Ccrd_002681, Ccrd_002683, Ccrd_000061, Ccrd_016888, Ccrd_013394
Polymerase switching, and Ctf18 RFC-like complex: Ccrd_025135, Ccrd_024523, Ccrd_004887, Ccrd_003080, Ccrd_002101, Ccrd_001120, Ccrd_000844, Ccrd_000477, Ccrd_021428, Ccrd_021427, Ccrd_018805, Ccrd_018047, Ccrd_016952, Ccrd_016791, Ccrd_015681, Ccrd_015398, Ccrd_006824, Ccrd_002466, Ccrd_021598, Ccrd_012147, Ccrd_010261, FEN1, Ccrd_005594, Ccrd_015615, Ccrd_014000
Polymerase switching, and Checkpoint clamp complex: Ccrd_025135, Ccrd_024523, Ccrd_004887, Ccrd_003080, Ccrd_002101, Ccrd_001120, Ccrd_000477, Ccrd_018805, Ccrd_018047, Ccrd_016791, Ccrd_015398, Ccrd_006824, Ccrd_002466, Ccrd_021598, Ccrd_012147, Ccrd_010261, FEN1, Ccrd_005594, Ccrd_015615
Polymerase switching, and XPG, N-terminal: Ccrd_024523, Ccrd_004887, Ccrd_001120, Ccrd_000477, Ccrd_018047, Ccrd_016791, Ccrd_015398, Ccrd_006824, Ccrd_021598, Ccrd_010261, FEN1, Ccrd_005594
DNA replication factor C complex, and DNA ligase, ATP-dependent: Ccrd_001120, Ccrd_000477, Ccrd_018047, Ccrd_021598, FEN1, Ccrd_005594
Polymerase switching: Ccrd_024523, Ccrd_004887, Ccrd_016791, Ccrd_006824, Ccrd_010261
Mixed, incl. Plectin/S10 domain, and S27a-like superfamily: Ccrd_008306, Ccrd_004564, Ccrd_022316, Ccrd_015812, Ccrd_014516, Ccrd_004656, Ccrd_002942, Ccrd_018886, Ccrd_009488, Ccrd_023882
Replication factor C, C-terminal, and Checkpoint protein Rad17/Rad24: Ccrd_002101, Ccrd_018805, Ccrd_002466, Ccrd_012147, Ccrd_015615
Mixed, incl. Ctf18 RFC-like complex, and ATP-dependent helicase Rad3/Chl1-like: Ccrd_000844, Ccrd_021428, Ccrd_021427, Ccrd_016952, Ccrd_015681, Ccrd_014000
UmuC domain, and Rad9: Ccrd_013201, Ccrd_010757, Ccrd_009662, Ccrd_000876, Ccrd_010785
Mismatch repair complex, and DNA mismatch repair MutS family: Ccrd_025340, Ccrd_019116, Ccrd_017724, Ccrd_016981, Ccrd_013614, Ccrd_012911, Ccrd_009051, Ccrd_008582, Ccrd_020458, Ccrd_019389
Mismatch repair complex: Ccrd_025340, Ccrd_019116, Ccrd_017724, Ccrd_009051, Ccrd_008582
Mixed, incl. Plectin/S10 domain, and S27a-like superfamily: Ccrd_008306, Ccrd_004564, Ccrd_022316, Ccrd_014516, Ccrd_002942
Mixed, incl. SNF2 domain-containing protein CLSY/DRD1, and UvrD-like DNA helicase, C-terminal: Ccrd_000060, Ccrd_011254, Ccrd_003499, Ccrd_002691, Ccrd_014561
DNA strand exchange activity, and DNA translocase activity: Ccrd_024376, Ccrd_020260, Ccrd_020174, Ccrd_018141, Ccrd_011333, Ccrd_004675, Ccrd_009388
Activation of the pre-replicative complex: Ccrd_024266, Ccrd_026601, Ccrd_026272, Ccrd_025495, Ccrd_025941, Ccrd_008928, Ccrd_008277, Ccrd_005989, Ccrd_004748, Ccrd_003872, Ccrd_003628, Ccrd_002246, Ccrd_002177, Ccrd_002183, Ccrd_002141, Ccrd_001661, Ccrd_001396, Ccrd_021765, Ccrd_019885, Ccrd_019884, Ccrd_017309, Ccrd_017037, Ccrd_016865, Ccrd_016398, Ccrd_016277, Ccrd_015892, Ccrd_015181, Ccrd_014296, Ccrd_013806, Ccrd_012204, Ccrd_010624, Ccrd_010528, Ccrd_010409, Ccrd_010213, Ccrd_025013, Ccrd_025014, Ccrd_003514, MCM7, Ccrd_023711, Ccrd_000336, Ccrd_000642, Ccrd_016117, Ccrd_012577, Ccrd_009130, Ccrd_024016, Ccrd_007482, Ccrd_004935, Ccrd_017243, Ccrd_014305, Ccrd_009292
Activation of the pre-replicative complex: Ccrd_024266, Ccrd_026601, Ccrd_026272, Ccrd_025495, Ccrd_025941, Ccrd_008928, Ccrd_005989, Ccrd_004748, Ccrd_003872, Ccrd_003628, Ccrd_002246, Ccrd_002177, Ccrd_002183, Ccrd_002141, Ccrd_001661, Ccrd_001396, Ccrd_021765, Ccrd_019885, Ccrd_019884, Ccrd_017309, Ccrd_017037, Ccrd_016865, Ccrd_016398, Ccrd_016277, Ccrd_015892, Ccrd_015181, Ccrd_014296, Ccrd_013806, Ccrd_012204, Ccrd_010624, Ccrd_010528, Ccrd_010409, Ccrd_025013, Ccrd_025014, MCM7, Ccrd_023711, Ccrd_000336, Ccrd_000642, Ccrd_016117, Ccrd_012577, Ccrd_007482, Ccrd_004935, Ccrd_017243, Ccrd_014305, Ccrd_009292
